Pathway: Pentose phosphate pathway - Pseudochrobactrum sp. XF203
KEGG pathway psxf00030
Organism: Pseudochrobactrum sp. XF203 (Prokaryotes > Bacteria > Alphaproteobacteria > Pseudochrobactrum)
Projected from a reference pathway through KEGG orthologs, so not all of it need apply to this organism.
Class: Metabolism > Carbohydrate metabolism

Pentose phosphate pathway (Pentose phosphate cycle) (module M00004, complete in this genome)
(1) beta-D-Glucose 6-phosphate => D-Glucono-1,5-lactone 6-phosphate. beta-D-Glucose 6-phosphate + NADP+ <=> D-Glucono-1,5-lactone 6-phosphate + NADPH + H+ (R02736, EC 1.1.1.363, 1.1.1.49). Catalysed by glucose-6-phosphate 1-dehydrogenase: zwf (LDL70_02970). Alternatively: beta-D-Glucose 6-phosphate + NAD+ <=> D-Glucono-1,5-lactone 6-phosphate + NADH + H+ (R10907, EC 1.1.1.363). Catalysed by glucose-6-phosphate 1-dehydrogenase: zwf.
(2) D-Glucono-1,5-lactone 6-phosphate => 6-Phospho-D-gluconate. D-Glucono-1,5-lactone 6-phosphate + H2O <=> 6-Phospho-D-gluconate (R02035, EC 3.1.1.31). Catalysed by 6-phosphogluconolactonase: pgl (LDL70_02965).
(3) 6-Phospho-D-gluconate => D-Ribulose 5-phosphate. 6-Phospho-D-gluconate + NADP+ <=> D-Ribulose 5-phosphate + CO2 + NADPH + H+ (R01528, EC 1.1.1.44). Catalysed by 6-phosphogluconate dehydrogenase: gndA (LDL70_11330). Alternatively: 6-Phospho-D-gluconate + NAD+ <=> D-Ribulose 5-phosphate + CO2 + NADH + H+ (R10221, EC 1.1.1.343). Catalysed by 6-phosphogluconate dehydrogenase: gndA.
(4) D-Ribulose 5-phosphate <=> D-Xylulose 5-phosphate (R01529, EC 5.1.3.1). Catalysed by ribulose-phosphate 3-epimerase: rpe (LDL70_08900).
(5) From the product of step 3: D-Ribulose 5-phosphate <=> D-Ribose 5-phosphate. D-Ribose 5-phosphate <=> D-Ribulose 5-phosphate (R01056, EC 5.3.1.6). Catalysed by ribose 5-phosphate isomerase A: rpiA (LDL70_05615).
(6) D-Ribose 5-phosphate + D-Xylulose 5-phosphate <=> Sedoheptulose 7-phosphate + D-Glyceraldehyde 3-phosphate. Sedoheptulose 7-phosphate + D-Glyceraldehyde 3-phosphate <=> D-Ribose 5-phosphate + D-Xylulose 5-phosphate (R01641, EC 2.2.1.1). Catalysed by transketolase: tkt (LDL70_13300).
(7) Sedoheptulose 7-phosphate + D-Glyceraldehyde 3-phosphate <=> D-Erythrose 4-phosphate + D-Fructose 6-phosphate (R08575, EC 2.2.1.2). Catalysed by transaldolase: fsa (LDL70_13665).
(8) D-Erythrose 4-phosphate + D-Xylulose 5-phosphate <=> D-Fructose 6-phosphate + D-Glyceraldehyde 3-phosphate. D-Fructose 6-phosphate + D-Glyceraldehyde 3-phosphate <=> D-Erythrose 4-phosphate + D-Xylulose 5-phosphate (R01067, EC 2.2.1.1). Catalysed by transketolase: tkt.
(9) D-Fructose 6-phosphate <=> alpha-D-Glucose 6-phosphate. alpha-D-Glucose 6-phosphate <=> D-Fructose 6-phosphate (R13199, EC 5.3.1.9). Catalysed by glucose-6-phosphate isomerase: pgi (LDL70_01045).
(10) alpha-D-Glucose 6-phosphate <=> beta-D-Glucose 6-phosphate (R02739, EC 5.3.1.9). Catalysed by glucose-6-phosphate isomerase: pgi.

Entner-Doudoroff pathway, glucose-6P => glyceraldehyde-3P + pyruvate (module M00008, complete in this genome)
(1) beta-D-Glucose 6-phosphate => D-Glucono-1,5-lactone 6-phosphate. Reaction R02736 (zwf), as in step 1 of module M00004.
(2) D-Glucono-1,5-lactone 6-phosphate => 6-Phospho-D-gluconate. Reaction R02035 (pgl), as in step 2 of module M00004.
(3) 6-Phospho-D-gluconate => 2-Dehydro-3-deoxy-6-phospho-D-gluconate. 6-Phospho-D-gluconate <=> 2-Dehydro-3-deoxy-6-phospho-D-gluconate + H2O (R02036, EC 4.2.1.12). Catalysed by phosphogluconate dehydratase: edd (LDL70_02960).
(4) 2-Dehydro-3-deoxy-6-phospho-D-gluconate <=> D-Glyceraldehyde 3-phosphate + Pyruvate (R05605, EC 4.1.2.14). Catalysed by 2-dehydro-3-deoxyphosphogluconate aldolase / (4S)-4-hydroxy-2-oxoglutarate aldolase: LDL70_11395.

Further reactions
D-Fructose 1,6-bisphosphate <=> D-Glyceraldehyde 3-phosphate. D-Fructose 1,6-bisphosphate <=> Glycerone phosphate + D-Glyceraldehyde 3-phosphate (R01068, EC 4.1.2.13). Catalysed by fructose-bisphosphate aldolase, class I: LDL70_13320.
D-Ribose 5-phosphate <=> 5-Phospho-alpha-D-ribose 1-diphosphate. ATP + D-Ribose 5-phosphate <=> AMP + 5-Phospho-alpha-D-ribose 1-diphosphate (R01049, EC 2.7.6.1). Catalysed by ribose-phosphate pyrophosphokinase: LDL70_10540.
2-Dehydro-3-deoxy-D-gluconate => 2-Dehydro-3-deoxy-6-phospho-D-gluconate. ATP + 2-Dehydro-3-deoxy-D-gluconate <=> ADP + 2-Dehydro-3-deoxy-6-phospho-D-gluconate (R01541, EC 2.7.1.45). Catalysed by 2-dehydro-3-deoxygluconokinase: LDL70_02330, LDL70_12735.
D-Xylulose 5-phosphate => D-Glyceraldehyde 3-phosphate. D-Xylulose 5-phosphate + Orthophosphate <=> Acetyl phosphate + D-Glyceraldehyde 3-phosphate + H2O (R01621, EC 4.1.2.9). Catalysed by xylulose-5-phosphate/fructose-6-phosphate phosphoketolase: LDL70_10840.
D-Fructose 1,6-bisphosphate => D-Fructose 6-phosphate. D-Fructose 1,6-bisphosphate + H2O <=> D-Fructose 6-phosphate + Orthophosphate (R00762, EC 3.1.3.11). Catalysed by fructose-1,6-bisphosphatase II / sedoheptulose-1,7-bisphosphatase: glpX (LDL70_09395).
alpha-D-Glucose 6-phosphate <=> beta-D-Fructose 6-phosphate (R02740, EC 5.3.1.9). Catalysed by glucose-6-phosphate isomerase: pgi.
D-Gluconic acid => 6-Phospho-D-gluconate. ATP + D-Gluconic acid <=> ADP + 6-Phospho-D-gluconate (R01737, EC 2.7.1.12). Catalysed by gluconokinase: LDL70_15880.
D-Glycerate => 2-Phospho-D-glycerate. D-Glycerate + ATP <=> 2-Phospho-D-glycerate + ADP (R08572, EC 2.7.1.165). Catalysed by glycerate 2-kinase: LDL70_16495.
D-Ribose <=> D-Ribose 5-phosphate. ATP + D-Ribose <=> ADP + D-Ribose 5-phosphate (R01051, EC 2.7.1.15). Catalysed by ribokinase: LDL70_00735, rbsK (LDL70_17215).
alpha-D-Ribose 1-phosphate <=> D-Ribose 5-phosphate (R01057, EC 5.4.2.2, 5.4.2.7). Catalysed by phosphoglucomutase: LDL70_00255; phosphopentomutase: LDL70_15720; phosphomannomutase / phosphoglucomutase: LDL70_00890.
2-Deoxy-D-ribose 1-phosphate <=> 2-Deoxy-D-ribose 5-phosphate (R02749, EC 5.4.2.7). Catalysed by phosphopentomutase: LDL70_15720.
2-Deoxy-D-ribose 5-phosphate <=> D-Glyceraldehyde 3-phosphate. 2-Deoxy-D-ribose 5-phosphate <=> D-Glyceraldehyde 3-phosphate + Acetaldehyde (R01066, EC 4.1.2.4). Catalysed by deoxyribose-phosphate aldolase: deoC (LDL70_17210).
Deoxyribose <=> 2-Deoxy-D-ribose 5-phosphate. 2-Deoxy-D-ribose 5-phosphate + ADP <=> Deoxyribose + ATP (R02750, EC 2.7.1.15, 2.7.1.229). Catalysed by ribokinase: LDL70_00735, rbsK.
D-Glucose => D-Glucono-1,5-lactone. D-Glucose + Ubiquinone <=> D-Glucono-1,5-lactone + Ubiquinol (R06620, EC 1.1.5.2). Catalysed by quinoprotein glucose dehydrogenase: LDL70_00930.
D-Ribose 1,5-bisphosphate => 5-Phospho-alpha-D-ribose 1-diphosphate. D-Ribose 1,5-bisphosphate + ATP <=> 5-Phospho-alpha-D-ribose 1-diphosphate + ADP (R06836, EC 2.7.4.23). Catalysed by ribose 1,5-bisphosphokinase: phnN (LDL70_01305).

Modules complete in this genome
Glucuronate degradation, glucuronate => pyruvate + glyceraldehyde-3P (M00061)
Pentose phosphate pathway (Pentose phosphate cycle) (M00004)
PRPP biosynthesis, ribose-5P => PRPP (M00005)
Pentose phosphate pathway, oxidative phase, glucose-6P => ribulose-5P (M00006)
Pentose phosphate pathway, non-oxidative phase, fructose-6P => ribose-5P (M00007)
Entner-Doudoroff pathway, glucose-6P => glyceraldehyde-3P + pyruvate (M00008)
